Drug metabolism - cytochrome P450 in Yeguia hominis
Subsystem of 2763662.3 (emmamglass/ProbioticsAndWomensHealth), a genome-scale metabolic model of Yeguia hominis. It holds 3 reactions and 2 genes.
The model file names no subsystems; reactions are grouped by the subsystem or pathway that their identifiers have in BiGG, VMH, KEGG or MetaCyc, so a group may be only a fragment of its pathway.
The model names genes by KEGG entries, such as pca:Pcar_2506. These are probably homologs, not this organism's own genes.

reaction | equation | compartment | EC | gene rule | PMID
rxn11834_c: 2-phenyl-1,3-propanediol monocarbamate:NAD+ oxidoreductase | 2-Phenyl-1,3-propanediol monocarbamate + NAD <-> 3-Carbamoyl-2-phenylpropionaldehyde + NADH + H+ | cytosol | 1.1.1.1 | pca:Pcar_2506 or llm:llmg_0955 | -
rxn11838_c: 4-hydroxy-5-phenyltetrahydro-1,3-oxazin-2-one:NAD+ oxidoreductase | 4-Hydroxy-5-phenyltetrahydro-1,3-oxazin-2-one + NAD -> 5-Phenyl-1,3-oxazinane-2,4-dione + NADH + H+ | cytosol | 1.1.1.1 | pca:Pcar_2506 or llm:llmg_0955 | -
rxn11809_c: alcophosphamide:NAD+ oxidoreductase | Aldophosphamide + NADH + H+ <-> Alcophosphamide + NAD | cytosol | 1.1.1.1 | pca:Pcar_2506 or llm:llmg_0955 | -